Organism: Syntrophotalea acetylenivorans. Proteins placed by automatic annotation (unreviewed entries).

Sub-pathway: IMP from 5-formamido-1-(5-phospho-D-ribosyl)imidazole-4-carboxamide
Step 1 of 1: IMP cyclohydrolase (EC 3.5.4.10); phosphoribosylaminoimidazolecarboxamide formyltransferase (EC 2.1.2.3). Genes: purH (A7E78_13985, A0A1L3GSD9)
  IMP + H2O = 5-formamido-1-(5-phospho-D-ribosyl)imidazole-4-carboxamide [RHEA:18445]
  (6R)-10-formyltetrahydrofolate + 5-amino-1-(5-phospho-beta-D-ribosyl)imidazole-4-carboxamide = 5-formamido-1-(5-phospho-D-ribosyl)imidazole-4-carboxamide + (6S)-5,6,7,8-tetrahydrofolate [RHEA:22192]

Sub-pathway: N(1)-(5-phospho-D-ribosyl)glycinamide from 5-phospho-alpha-D-ribose 1-diphosphate
Step 1 of 2: amidophosphoribosyltransferase (EC 2.4.2.14). Genes: purF (A7E78_02600, A0A1L3GLN5)
  5-phospho-beta-D-ribosylamine + L-glutamate + diphosphate = 5-phospho-alpha-D-ribose 1-diphosphate + L-glutamine + H2O [RHEA:14905]
Step 2 of 2: phosphoribosylamine--glycine ligase (EC 6.3.4.13). Genes: purD (A7E78_13990, A0A1L3GSC9)
  5-phospho-beta-D-ribosylamine + glycine + ATP = N(1)-(5-phospho-beta-D-ribosyl)glycinamide + ADP + phosphate + H(+) [RHEA:17453]

Sub-pathway: N(2)-formyl-N(1)-(5-phospho-D-ribosyl)glycinamide from N(1)-(5-phospho-D-ribosyl)glycinamide (10-formyl THF route)
Step 1 of 1: phosphoribosylglycinamide formyltransferase 1 (EC 2.1.2.2). Genes: purN (A7E78_01655, A0A1L3GL69)
  N(1)-(5-phospho-beta-D-ribosyl)glycinamide + (6R)-10-formyltetrahydrofolate = N(2)-formyl-N(1)-(5-phospho-beta-D-ribosyl)glycinamide + (6S)-5,6,7,8-tetrahydrofolate + H(+) [RHEA:15053]

Sub-pathway: N(2)-formyl-N(1)-(5-phospho-D-ribosyl)glycinamide from N(1)-(5-phospho-D-ribosyl)glycinamide (formate route)
Step 1 of 1: phosphoribosylglycinamide formyltransferase 2 (EC 6.3.1.21). Genes: purT (A7E78_05825, A0A1L3GNC5)
  N(1)-(5-phospho-beta-D-ribosyl)glycinamide + formate + ATP = N(2)-formyl-N(1)-(5-phospho-beta-D-ribosyl)glycinamide + ADP + phosphate + H(+) [RHEA:24829]

Sub-pathway: 5-amino-1-(5-phospho-D-ribosyl)imidazole from N(2)-formyl-N(1)-(5-phospho-D-ribosyl)glycinamide
Step 1 of 2: phosphoribosylformylglycinamidine synthase (EC 6.3.5.3). Genes: purL (A7E78_02590, A0A1L3GLM9)
  N(2)-formyl-N(1)-(5-phospho-beta-D-ribosyl)glycinamide + L-glutamine + ATP + H2O = 2-formamido-N(1)-(5-O-phospho-beta-D-ribosyl)acetamidine + L-glutamate + ADP + phosphate + H(+) [RHEA:17129]
Step 2 of 2: phosphoribosylformylglycinamidine cyclo-ligase (EC 6.3.3.1). Genes: purM (A7E78_01660, A0A1L3GLA7)
  2-formamido-N(1)-(5-O-phospho-beta-D-ribosyl)acetamidine + ATP = 5-amino-1-(5-phospho-beta-D-ribosyl)imidazole + ADP + phosphate + H(+) [RHEA:23032]

Sub-pathway: 5-amino-1-(5-phospho-D-ribosyl)imidazole-4-carboxylate from 5-amino-1-(5-phospho-D-ribosyl)imidazole (N5-CAIR route)
Step 2 of 2: 5-(carboxyamino)imidazole ribonucleotide mutase (EC 5.4.99.18). Genes: purE (A7E78_13995, A0A1L3GSB4)
  5-carboxyamino-1-(5-phospho-D-ribosyl)imidazole + H(+) = 5-amino-1-(5-phospho-D-ribosyl)imidazole-4-carboxylate [RHEA:13193]

Sub-pathway: 5-amino-1-(5-phospho-D-ribosyl)imidazole-4-carboxamide from 5-amino-1-(5-phospho-D-ribosyl)imidazole-4-carboxylate
Step 1 of 2: phosphoribosylaminoimidazolesuccinocarboxamide synthase (EC 6.3.2.6). Genes: purC (A7E78_05835, A0A1L3GNA4)
  5-amino-1-(5-phospho-D-ribosyl)imidazole-4-carboxylate + L-aspartate + ATP = (2S)-2-[5-amino-1-(5-phospho-beta-D-ribosyl)imidazole-4-carboxamido]succinate + ADP + phosphate + 2 H(+) [RHEA:22628]
Step 2 of 2: adenylosuccinate lyase (EC 4.3.2.2). Genes: A7E78_01955 (A0A1L3GLB7)
  (2S)-2-[5-amino-1-(5-phospho-beta-D-ribosyl)imidazole-4-carboxamido]succinate = 5-amino-1-(5-phospho-beta-D-ribosyl)imidazole-4-carboxamide + fumarate [RHEA:23920]
  N(6)-(1,2-dicarboxyethyl)-AMP = fumarate + AMP [RHEA:16853]

Pathway: IMP biosynthesis via de novo pathway (purine metabolism) in Syntrophotalea acetylenivorans.
